Organism: Rattus norvegicus (translated from human by orthology)
Modification: phosphorylation

Substrates and sites (the sources may list a subunit or partner of the modifying enzyme):
- Camkk2: Ser510 [HPRD, KEA, PhosphoSite, phosphoELM; PMID 15209507]
- Dapk1: Ser308 [HPRD, KEA, PhosphoSite, phosphoELM; PMID 11579085]

Enzyme: Dapk2